# Fatty acid degradation - Kocuria rosea
KEGG pathway krs00071
Organism: Kocuria rosea (Prokaryotes > Bacteria > Actinomycetota > Kocuria)
The steps and any description are KEGG's general ones. This genome's genes are matched to them by orthology.
Class: Metabolism > Lipid metabolism

Reactions:
Palmitoyl-CoA => trans-Hexadec-2-enoyl-CoA. Palmitoyl-CoA + FAD <=> trans-Hexadec-2-enoyl-CoA + FADH2 (R01279, EC 1.3.3.6). Catalysed by acyl-CoA oxidase: EQG70_12195.
trans-Hexadec-2-enoyl-CoA <=> (S)-3-Hydroxyhexadecanoyl-CoA. (S)-3-Hydroxyhexadecanoyl-CoA <=> trans-Hexadec-2-enoyl-CoA + H2O (R04738, EC 4.2.1.17). Catalysed by enoyl-CoA hydratase: EQG70_03125.
Tetradecanoyl-CoA => trans-Tetradec-2-enoyl-CoA. Tetradecanoyl-CoA + FAD <=> trans-Tetradec-2-enoyl-CoA + FADH2 (R03990, EC 1.3.3.6). Catalysed by acyl-CoA oxidase: EQG70_12195.
trans-Tetradec-2-enoyl-CoA <=> (S)-3-Hydroxytetradecanoyl-CoA. (S)-3-Hydroxytetradecanoyl-CoA <=> trans-Tetradec-2-enoyl-CoA + H2O (R04740, EC 4.2.1.17). Catalysed by enoyl-CoA hydratase: EQG70_03125.
Lauroyl-CoA => 2-trans-Dodecenoyl-CoA. Lauroyl-CoA + FAD <=> 2-trans-Dodecenoyl-CoA + FADH2 (R03857, EC 1.3.3.6). Catalysed by acyl-CoA oxidase: EQG70_12195.
2-trans-Dodecenoyl-CoA <=> (S)-3-Hydroxydodecanoyl-CoA. (S)-3-Hydroxydodecanoyl-CoA <=> 2-trans-Dodecenoyl-CoA + H2O (R04170, EC 4.2.1.17). Catalysed by enoyl-CoA hydratase: EQG70_03125.
Decanoyl-CoA => trans-Dec-2-enoyl-CoA. Decanoyl-CoA + FAD <=> trans-Dec-2-enoyl-CoA + FADH2 (R04754, EC 1.3.3.6). Catalysed by acyl-CoA oxidase: EQG70_12195.
trans-Dec-2-enoyl-CoA <=> (S)-Hydroxydecanoyl-CoA. (S)-Hydroxydecanoyl-CoA <=> trans-Dec-2-enoyl-CoA + H2O (R04744, EC 4.2.1.17). Catalysed by enoyl-CoA hydratase: EQG70_03125.
Octanoyl-CoA => trans-Oct-2-enoyl-CoA. Octanoyl-CoA + FAD <=> trans-Oct-2-enoyl-CoA + FADH2 (R03777, EC 1.3.3.6). Catalysed by acyl-CoA oxidase: EQG70_12195.
trans-Oct-2-enoyl-CoA <=> (S)-3-Hydroxyoctanoyl-CoA. (S)-3-Hydroxyoctanoyl-CoA <=> trans-Oct-2-enoyl-CoA + H2O (R04746, EC 4.2.1.17). Catalysed by enoyl-CoA hydratase: EQG70_03125.
Hexanoyl-CoA => trans-Hex-2-enoyl-CoA. Hexanoyl-CoA + FAD <=> trans-Hex-2-enoyl-CoA + FADH2 (R04751, EC 1.3.3.6). Catalysed by acyl-CoA oxidase: EQG70_12195.
trans-Hex-2-enoyl-CoA <=> (S)-Hydroxyhexanoyl-CoA. (S)-Hydroxyhexanoyl-CoA <=> trans-Hex-2-enoyl-CoA + H2O (R04749, EC 4.2.1.17). Catalysed by enoyl-CoA hydratase: EQG70_03125.
3-Oxohexanoyl-CoA <=> Butanoyl-CoA + Acetyl-CoA. Acetyl-CoA + Butanoyl-CoA <=> CoA + 3-Oxohexanoyl-CoA (R01177, EC 2.3.1.9). Catalysed by acetyl-CoA C-acetyltransferase: EQG70_02135, EQG70_12185, EQG70_03495, EQG70_04855.
Butanoyl-CoA => Crotonoyl-CoA. Butanoyl-CoA + FAD <=> FADH2 + Crotonoyl-CoA (R01175, EC 1.3.3.6). Catalysed by acyl-CoA oxidase: EQG70_12195.
Crotonoyl-CoA <=> (S)-3-Hydroxybutanoyl-CoA. (S)-3-Hydroxybutanoyl-CoA <=> Crotonoyl-CoA + H2O (R03026, EC 4.2.1.17). Catalysed by enoyl-CoA hydratase: EQG70_03125.
Acetoacetyl-CoA <=> Acetyl-CoA. 2 Acetyl-CoA <=> CoA + Acetoacetyl-CoA (R00238, EC 2.3.1.9). Catalysed by acetyl-CoA C-acetyltransferase: EQG70_02135, EQG70_12185, EQG70_03495, EQG70_04855.
Hexadecanoic acid <=> Palmitoyl-CoA. ATP + Hexadecanoic acid + CoA <=> AMP + Palmitoyl-CoA + Diphosphate (R01280, EC 6.2.1.3). Catalysed by long-chain-fatty-acid---CoA ligase: EQG70_04315, EQG70_11330, EQG70_11590.
Glutaryl-CoA => Crotonoyl-CoA. Glutaryl-CoA + FAD <=> FADH2 + Crotonoyl-CoA + CO2 (R02487, EC 1.3.8.6). Catalysed by glutaryl-CoA dehydrogenase: EQG70_00335, EQG70_03160, EQG70_00655, EQG70_00695, EQG70_15190.
Primary alcohol <=> Aldehyde. Primary alcohol + NAD+ <=> Aldehyde + NADH + H+ (R00623, EC 1.1.1.1). Catalysed by alcohol dehydrogenase, propanol-preferring: EQG70_16005, adhP (EQG70_12275).
Aldehyde <=> Fatty acid. Aldehyde + NAD+ + H2O <=> Fatty acid + NADH + H+ (R00631, EC 1.2.1.3). Catalysed by aldehyde dehydrogenase (NAD+): EQG70_08090.

Modules complete in this genome:
beta-Oxidation, acyl-CoA synthesis (M00086)
